AGORA2 Staphylococcus intermedius NCTC 11048: Pentose phosphate pathway
Organism: Staphylococcus intermedius NCTC 11048
19 reactions and 15 genes.

reaction | equation | compartment | EC | gene rule | PMID
DRBK: Deoxyribokinase | ATP + 2-deoxy-D-ribose -> 2-deoxy-D-ribose 5-phosphate(2-) + ADP + proton | cytosol | 2.7.1.15 | SINT_RS11435 | -
DRPAr: 2-Deoxy-D-ribose-5-phosphate acetaldehyde-lyase | 2-deoxy-D-ribose 5-phosphate(2-) <-> Acetaldehyde + Glyceraldehyde 3-phosphate | cytosol | 4.1.2.4 | SINT_RS07095 | -
TALA: Transaldolase | Glyceraldehyde 3-phosphate + Sedoheptulose 7-phosphate <-> D-Erythrose 4-phosphate + D-Fructose 6-phosphate | cytosol | 2.2.1.2 | SINT_RS06715 | -
FBA3: Sedoheptulose 1,7-bisphosphate D-glyceraldehyde-3-phosphate-lyase | Sedoheptulose 1,7-bisphosphate <-> Dihydroxyacetone phosphate + D-Erythrose 4-phosphate | cytosol | 4.1.2.13 | SINT_RS11695 or SINT_RS10140 | -
TKT2: Transketolase | D-Erythrose 4-phosphate + D-xylulose 5-phosphate(2-) <-> D-Fructose 6-phosphate + Glyceraldehyde 3-phosphate | cytosol | 2.2.1.1 | SINT_RS03110 | -
TKT1: Transketolase | alpha-D-Ribose 5-phosphate + D-xylulose 5-phosphate(2-) <-> Glyceraldehyde 3-phosphate + Sedoheptulose 7-phosphate | cytosol | 2.2.1.1 | SINT_RS03110 | -
PFK_3: ATPSedoheptulose 7-phosphate 1-phosphotransferase | ATP + Sedoheptulose 7-phosphate -> ADP + proton + Sedoheptulose 1,7-bisphosphate | cytosol | 2.7.1.11 | SINT_RS12655 | -
r0570: 2-Deoxy-D-Ribose 1-Phosphate 1, 5-Phosphomutase Ec:5.4.2.7 | 2-Deoxy-D-ribose 1-phosphate <-> 2-deoxy-D-ribose 5-phosphate(2-) | cytosol | 5.4.2.7 | SINT_RS07100 | -
G6PBDH: beta-D-Glucose-6-phosphateNADP+ 1-oxoreductase | beta-D-glucose 6-phosphate + Nicotinamide adenine dinucleotide phosphate <-> 6-phospho-D-glucono-1,5-lactone + proton + Nicotinamide adenine dinucleotide phosphate - reduced | cytosol | 1.1.1.49 | SINT_RS08645 | -
PGL: 6-Phosphogluconolactonase | 6-phospho-D-glucono-1,5-lactone + Water -> 6-Phospho-D-gluconate + proton | cytosol | 3.1.1.31 | SINT_RS11950 | -
GND: Phosphogluconate Dehydrogenase | 6-Phospho-D-gluconate + Nicotinamide adenine dinucleotide phosphate -> Carbon dioxide + Nicotinamide adenine dinucleotide phosphate - reduced + D-ribulose 5-phosphate(2-) | cytosol | 1.1.1.351, 1.1.1.44 | SINT_RS08635 | -
RPE: Ribulose 5-Phosphate 3-Epimerase | D-ribulose 5-phosphate(2-) <-> D-xylulose 5-phosphate(2-) | cytosol | 5.1.3.1 | SINT_RS01095 | -
RPI: Ribose-5-Phosphate Isomerase | alpha-D-Ribose 5-phosphate <-> D-ribulose 5-phosphate(2-) | cytosol | 5.3.1.6 | SINT_RS13450 | -
GND2: phosphogluconate dehydrogenase, NAD-dependent | 6-Phospho-D-gluconate + Nicotinamide adenine dinucleotide -> Carbon dioxide + Nicotinamide adenine dinucleotide - reduced + D-ribulose 5-phosphate(2-) | cytosol | - | SINT_RS08635 | -
G6PDH2: glucose 6-phosphate dehydrogenase | D-Glucose 6-phosphate + Nicotinamide adenine dinucleotide phosphate -> 6-phospho-D-glucono-1,5-lactone + proton + Nicotinamide adenine dinucleotide phosphate - reduced | cytosol | - | SINT_RS08645 | -
GNK: gluconokinase | ATP + D-gluconate -> 6-Phospho-D-gluconate + ADP + proton | cytosol | 2.7.1.12 | SINT_RS02180 | -
PPM: Phosphopentomutase | alpha-D-Ribose 1-phosphate <-> alpha-D-Ribose 5-phosphate | cytosol | 5.4.2.-, 5.4.2.2, 5.4.2.7 | SINT_RS07100 | -
PRPPS: Phosphoribosylpyrophosphate Synthetase | ATP + alpha-D-Ribose 5-phosphate <-> AMP + proton + 5-Phospho-alpha-D-ribose 1-diphosphate | cytosol | 2.7.6.1 | SINT_RS12480 | -
RBK: Ribokinase | ATP + D-ribose -> ADP + proton + alpha-D-Ribose 5-phosphate | cytosol | 2.7.1.15 | SINT_RS11435 | -

Genes: SINT_RS11435, SINT_RS07095, SINT_RS11695, SINT_RS10140, SINT_RS08645, SINT_RS08635, SINT_RS02180, SINT_RS12655, SINT_RS11950, SINT_RS07100, SINT_RS12480, SINT_RS01095, SINT_RS13450, SINT_RS06715, SINT_RS03110